Reactive oxygen species (ROS) homeostasis

Organism: Echinochloa crus-galli
Source: Plant Reactome R-ECG-9607141

Inferred computationally, by protein orthology, from the curated rice pathway; names of forms and residue numbers follow that pathway's proteins.

Parent pathway: Detoxification; Root angle formation: elongation and curvature response
Contains the pathways:
- Generation of superoxide radicals
- Removal of superoxide radicals

Genes (sub-pathways included) (30): scaffold1.1222, scaffold1.1651, scaffold10.165, scaffold10.884, scaffold114.173, scaffold15.532, scaffold154.19, scaffold154.193, scaffold154.98, scaffold161.233, scaffold181.70, scaffold2.178, scaffold22.179, scaffold246.41, scaffold284.126, scaffold284.47, scaffold32.24, scaffold328.43, scaffold34.581, scaffold366.21, scaffold398.28, scaffold40.323, scaffold54.347, scaffold7.748, scaffold74.8, scaffold80.64, scaffold84.104, scaffold87.68, scaffold89.179, scaffold91.181
Oryza sativa Japonica Group genes: RBOHE, RBOHF